Nucleotide excision repair - Pyrodictium abyssi
KEGG pathway pabi03420
Organism: Pyrodictium abyssi (Prokaryotes > Archaea > Thermoproteota > Pyrodictium)
Projected from a reference pathway through KEGG orthologs, so not all of it need apply to this organism.
Class: Genetic Information Processing > Replication and repair

Nucleotide excision repair (NER) is a mechanism to recognize and repair bulky DNA damage caused by compounds, environmental carcinogens, and exposure to UV-light. In humans hereditary defects in the NER pathway are linked to at least three diseases: xeroderma pigmentosum (XP), Cockayne syndrome (CS), and trichothiodystrophy (TTD). The repair of damaged DNA involves at least 30 polypeptides within two different sub-pathways of NER known as transcription-coupled repair (TCR-NER) and global genome repair (GGR-NER). TCR refers to the expedited repair of lesions located in the actively transcribed strand of genes by RNA polymerase II (RNAP II). In GGR-NER the first step of damage recognition involves XPC-hHR23B complex together with XPE complex (in prokaryotes, uvrAB complex). The following steps of GGR-NER and TCR-NER are similar.

## Genes
* PABY_03610: ATP-dependent DNA helicase [K10844; EC 5.6.2.3]
* xpf (PABY_15660): 3'-flap repair endonuclease Xpf [K10848; EC 3.1.-.-]
* PABY_21770: hypothetical protein [K10848; EC 3.1.-.-]
* PABY_02670: DNA polymerase sliding clamp [K04802]
* pcn (PABY_03150): proliferating cell nuclear antigen (pcna) [K04802]
* PABY_08940: hypothetical protein [K04802]
* PABY_22040: ATP-dependent DNA ligase [K10747; EC 6.5.1.1, 6.5.1.6, 6.5.1.7]
